Solute transport > carrier-mediated transport > phosphate transporter (PHT2)
Beta vulgaris, MapMan bin assignment (PLAZA 5.0)

Identifier: 24.2.17
Parent bin: Solute transport > carrier-mediated transport

Genes assigned to this bin (1):
- EL10Ac6g13808
